Mitochondrial Beta-Oxidation of Short Chain Saturated Fatty Acids (SMP0063641, PW064619)

Organism: Mus musculus
Category: Metabolite Pathway / Metabolic
Propagated by homology from PW000171

Description:
Beta-oxidation is the major degradative pathway for fatty acid esters in humans. Fatty acids and their CoA esters are found throughout the body, playing roles such as components of cellular lipids, regulators of enzymes and membrane channels, ligands for nuclear receptors, precursor molecules for hormones, and signalling molecules. Beta-oxidation occurs in the peroxisomes and mitochondria, the latter of which is depicted here. Whether beta-oxidation starts in the mitochondria or the peroxisome depends on the length of the fatty acid. Medium to long chain fatty acids go directly to the mitochondria, whereas very long chain fatty acids (>22 carbons) may be first metabolized down to octanyl-CoA in the peroxisomes and then transported to the mitochondria for the remainder of the oxidation. Beta-oxidation begins with fatty acids first being activated by an acyl-coenzyme A synthetase. This process uses ATP to produce a reactive fatty acyl adenylate which then reacts with coenzyme A to produce a fatty acyl-CoA. Short and medium chain fatty acids can enter the mitochondria directly via diffusion where they are activated in the mitochondrial matrix by acyl-coenzyme A synthetases. Long chain fatty acids must be activated in the outer mitochondrial membrane then transported as a carnatine complex into the mitochondria. A double bond is formed between C-2 and C-3 to produce trans-Δ2-enoyl-CoA which is catalyzed by acyl-CoA-dehydrogenases in the mitochondria. Enoyl CoA hydratase then hydrates the double bond between C-2 and C-3 to produce a L-beta-hydroxyacyl CoA which then has its hydroxyl group converted to a keto group to produce beta-ketoacyl CoA. Finally, the beta-ketoacyl CoA is cleaved by beta-ketothiolase and a thiol group is inserted between C-2 and C-3 to reduce the acyl-CoA and produce acetyl-CoA. Acetyl-CoA can then enter the citric acid cycle.

Reactions:
1. Transport: Caproic acid [Cytosol] => Caproic acid [Mitochondrial Matrix]
2. Coenzyme A + Adenosine triphosphate + Caproic acid => Adenosine monophosphate + Hexanoyl-CoA + Pyrophosphate; EC 6.2.1.1; in Mitochondrial Matrix
3. electron-transfer flavoprotein + Hexanoyl-CoA => Reduced electron-transfer flavoprotein + (2E)-Hexenoyl-CoA; catalysed by Short-chain specific acyl-CoA dehydrogenase, mitochondrial (Acads); EC 1.3.8.1; in Mitochondrion
4. 3-Hydroxyhexanoyl-CoA <=> Water + (2E)-Hexenoyl-CoA; catalysed by Enoyl-CoA hydratase, mitochondrial (Echs1); in Mitochondrial Matrix
5. 3-Hydroxybutyryl-CoA <=> Crotonoyl-CoA + Water; catalysed by Enoyl-CoA hydratase, mitochondrial (Echs1); in Mitochondrial Matrix
6. 3-Hydroxyhexanoyl-CoA + NAD <=> 3-Oxohexanoyl-CoA + NADH + Hydrogen Ion; catalysed by 3-hydroxyacyl-CoA dehydrogenase type-2 (Hsd17b10), Hydroxyacyl-coenzyme A dehydrogenase, mitochondrial (Hadh); in Mitochondrial Matrix
7. 3-Hydroxybutyryl-CoA + NAD => Acetoacetyl-CoA + NADH + Hydrogen Ion; catalysed by 3-hydroxyacyl-CoA dehydrogenase type-2 (Hsd17b10), Hydroxyacyl-coenzyme A dehydrogenase, mitochondrial (Hadh); in Mitochondrial Matrix
8. Coenzyme A + Acetoacetyl-CoA => 2 Acetyl-CoA; catalysed by 3-ketoacyl-CoA thiolase, mitochondrial (Acaa2), Acetyl-CoA acetyltransferase, mitochondrial; EC 2.3.1.9; in Mitochondrial Matrix
9. Acetyl-CoA + Butyryl-CoA => 3-Oxohexanoyl-CoA + Coenzyme A; catalysed by 3-ketoacyl-CoA thiolase, mitochondrial (Acaa2), Acetyl-CoA acetyltransferase, mitochondrial; EC 2.3.1.9; in Mitochondrial Matrix
10. electron-transfer flavoprotein + Butyryl-CoA <=> Reduced electron-transfer flavoprotein + Crotonoyl-CoA; catalysed by Long-chain specific acyl-CoA dehydrogenase, mitochondrial (Acadl); EC 1.3.8.8; in Mitochondrion

Linked pathways:
Fatty Acid Elongation in Mitochondria (SMP0000054) via Caproic acid; Citric Acid Cycle (SMP0000057) via Acetyl-CoA; Mitochondrial Beta-Oxidation of Medium Chain Saturated Fatty Acids (SMP0000481) via Hexanoyl-CoA; Fatty Acid Biosynthesis (SMP0000456) via Caproic acid

Proteins:
3-hydroxyacyl-CoA dehydrogenase type-2 (Hsd17b10, O08756); Hydroxyacyl-coenzyme A dehydrogenase, mitochondrial (Hadh, Q61425); 3-ketoacyl-CoA thiolase, mitochondrial (Acaa2, Q8BWT1); Enoyl-CoA hydratase, mitochondrial (Echs1, Q8BH95); Short-chain specific acyl-CoA dehydrogenase, mitochondrial (Acads, Q07417); Long-chain specific acyl-CoA dehydrogenase, mitochondrial (Acadl, P51174)

Metabolites:
(2E)-Hexenoyl-CoA; 3-Hydroxybutyryl-CoA; 3-Hydroxyhexanoyl-CoA; 3-Oxohexanoyl-CoA; Acetoacetyl-CoA; Acetyl-CoA; Adenosine monophosphate; Adenosine triphosphate; Butyryl-CoA; Caproic acid; Coenzyme A; Crotonoyl-CoA; Hexanoyl-CoA; Hydrogen Ion; NAD; NADH; Pyrophosphate; Reduced electron-transfer flavoprotein; Water; electron-transfer flavoprotein

References:
PMID 17028011, PMID 8973539, PMID 8685242, PMID 16141072, PMID 19468303